A KEGG organism pathway
Organism: Anolis sagrei ordinatus (Brown anole) (Eukaryotes > Animals > Reptiles > Squamata)
The steps and any description are KEGG's general ones. This genome's genes are matched to them by orthology.

Interactions and regulation (reference wiring, genes placed by orthology):
TRIM25/132765551 [TRIM25]/132768247 [TRIM25] activates RIGI by ubiquitination.
CYLD group (CYLD, 132773358 [CYLD], 132775157 [CYLD], 132777700 [CYLD]) inhibits RIGI.
RNF125 inhibits RIGI by ubiquitination.
ISG15 binds RIGI.
The complex of ATG5 + ATG12 binds RIGI.
SIKE1 inhibits IKBKE.
DDX3X binds TBK1.
PIN1 binds IRF3.
IRF3 induces expression of 132765406 [IFNA] group (132765406 [IFNA], 132765408 [IFNA], 132765409 [IFNA], 132765410 [IFNA], 132765411 [IFNA], 132765412 [IFNA], 132765413 [IFNA], 132766469 [IFNA], 132767057 [IFNA]).
ADAR inhibits RNA.
DHX58 inhibits RIGI.
DHX58 activates IFIH1.
TKFC inhibits IFIH1.
RNF125 inhibits IFIH1 by ubiquitination.
OTUD5 inhibits TRAF3.
TRAF3 binds TANK.
The complex of TANK + AZI2 + TBKBP1 activates IKBKG.
The complex of IKBKE + TBK1 + IKBKG activates IRF3 and IRF7 by phosphorylation.
IRF7 induces expression of 132765406 [IFNA] group.
TRAF2 activates MAP3K7.
MAP3K7 indirectly activates NFKB1/RELA and MAPK13 group (MAPK13, MAPK14, MAPK11, MAPK12).
NFKB1/RELA induces expression of 132765406 [IFNA] group, 132778418 [IL8]/132779476 [IL8], 132766766 [TNF]/132766767 [TNF]/132766768 [TNF] and IL12B.
FADD activates CASP10.
CASP10 indirectly activates the complex of CHUK + IKBKB + IKBKG.
IKBKB phosphorylates NFKBIB/NFKBIA.
NFKBIB/NFKBIA dissociates from NFKB1/RELA.
TRAF6 activates MAP3K1.
MAP3K1 indirectly activates NFKB1/RELA, MAPK9/MAPK8/MAPK10 and MAPK13 group.

Genes:
TKFC (132772163): triokinase/FMN cyclase [K00863; EC 2.7.1.28, 2.7.1.29, 4.6.1.15]
FADD (132768935): FAS-associated death domain protein [K02373]
NFKB1 (132776959): nuclear factor NF-kappa-B p105 subunit [K02580]
NFKBIB (132782149): NF-kappa-B inhibitor beta [K02581]
RIPK1 (132774553): receptor-interacting serine/threonine-protein kinase 1 [K02861; EC 2.7.11.1]
132766766: tumor necrosis factor superfamily, member 2 [K03156]
132766767: tumor necrosis factor superfamily, member 2 [K03156]
132766768: tumor necrosis factor superfamily, member 2 [K03156]
TRAF2 (132763641): TNF receptor-associated factor 2 isoform X1 [K03173; EC 2.3.2.27]
TRAF3 (132762146): TNF receptor-associated factor 3 [K03174]
TRAF6 (132768609): TNF receptor-associated factor 6 [K03175; EC 2.3.2.27]
CASP10 (132779600): caspase-10 isoform X1 [K04400; EC 3.4.22.63]
MAP3K1 (132766999): mitogen-activated protein kinase kinase kinase 1 isoform X1 [K04416; EC 2.7.11.25]
MAP3K7 (132760802): mitogen-activated protein kinase kinase kinase 7 isoform X1 [K04427; EC 2.7.11.25]
MAPK9 (132768923): mitogen-activated protein kinase 9 isoform X1 [K04440; EC 2.7.11.24]
MAPK8 (132771385): mitogen-activated protein kinase 8 isoform X1 [K04440; EC 2.7.11.24]
MAPK10 (132777024): mitogen-activated protein kinase 10 isoform X1 [K04440; EC 2.7.11.24]
MAPK13 (132773738): mitogen-activated protein kinase 13 [K04441; EC 2.7.11.24]
MAPK14 (132773739): mitogen-activated protein kinase 14 isoform X1 [K04441; EC 2.7.11.24]
MAPK11 (132776292): mitogen-activated protein kinase 11 isoform X1 [K04441; EC 2.7.11.24]
MAPK12 (132776293): mitogen-activated protein kinase 12 isoform X1 [K04441; EC 2.7.11.24]
CHUK (132771394): inhibitor of nuclear factor kappa-B kinase subunit alpha [K04467; EC 2.7.11.10]
NFKBIA (132765024): NF-kappa-B inhibitor alpha [K04734]
RELA (132764274): transcription factor p65 [K04735]
TBK1 (132776194): serine/threonine-protein kinase TBK1 isoform X1 [K05410; EC 2.7.11.10]
IRF3 (132778114): interferon regulatory factor 3 isoform X1 [K05411]
132765406: interferon alpha [K05414]
132765408: interferon alpha [K05414]
132765409: interferon alpha [K05414]
132765410: interferon alpha [K05414]
132765411: interferon alpha [K05414]
132765412: interferon alpha [K05414]
132765413: interferon alpha [K05414]
132766469: interferon alpha [K05414]
132767057: interferon alpha [K05414]
IL12B (132765564): interleukin-12 subunit beta [K05425]
IKBKB (132782482): inhibitor of nuclear factor kappa-B kinase subunit beta [K07209; EC 2.7.11.10]
IKBKG (132767870): NF-kappa-B essential modulator isoform X1 [K07210]
IKBKE (132773608): inhibitor of nuclear factor kappa-B kinase subunit epsilon isoform X1 [K07211; EC 2.7.11.10]
ATG12 (132767222): ubiquitin-like protein ATG12 [K08336]
ATG5 (132760832): autophagy protein 5 [K08339]
132773358: ubiquitin carboxyl-terminal hydrolase CYLD-like [K08601; EC 3.4.19.12]
132775157: ubiquitin carboxyl-terminal hydrolase CYLD-like [K08601; EC 3.4.19.12]
132777700: ubiquitin carboxyl-terminal hydrolase CYLD-like [K08601; EC 3.4.19.12]
CYLD (132782871): ubiquitin carboxyl-terminal hydrolase CYLD isoform X1 [K08601; EC 3.4.19.12]
IRF7 (132771432): interferon regulatory factor 7 isoform X1 [K09447]
PIN1 (132768180): peptidyl-prolyl cis-trans isomerase NIMA-interacting 1 [K09578; EC 5.2.1.8]
132778418: interleukin 8 [K10030]
132779476: interleukin 8 [K10030]
132765551: E3 ubiquitin/ISG15 ligase TRIM25-like [K10652; EC 2.3.2.27]
132768247: E3 ubiquitin-protein ligase RNF135-like [K10652; EC 2.3.2.27]
TRIM25 (132768258): E3 ubiquitin/ISG15 ligase TRIM25 [K10652; EC 2.3.2.27]
DDX3X (132771784): ATP-dependent RNA helicase DDX3X isoform X1 [K11594; EC 5.6.2.7]
ISG15 (132781246): ubiquitin-like protein ISG15 [K12159]
RNF125 (132774794): E3 ubiquitin-protein ligase RNF125 [K12170; EC 2.3.2.27]
RIGI (132767481): antiviral innate immune response receptor RIG-I [K12646; EC 5.6.2.6]
IFIH1 (132776357): interferon-induced helicase C domain-containing protein 1 isoform X1 [K12647; EC 5.6.2.6]
DHX58 (132775806): ATP-dependent RNA helicase DHX58 [K12649; EC 5.6.2.6]
TANK (132776297): TRAF family member-associated NF-kappa-B activator [K12650]
AZI2 (132778677): 5-azacytidine-induced protein 2 [K12651]
TBKBP1 (132778197): TANK-binding kinase 1-binding protein [K12652]
NLRX1 (132782631): NLR family member X1 [K12653]
STING1 (132774232): stimulator of interferon genes protein [K12654]
OTUD5 (132767808): OTU domain-containing protein 5 isoform X1 [K12655; EC 3.4.19.12]
SIKE1 (132773338): suppressor of IKK-epsilon [K12656]
ADAR (132764090): double-stranded RNA-specific adenosine deaminase isoform X1 [K12968; EC 3.5.4.37]
ZNFX1 (132772937): NFX1-type zinc finger-containing protein 1 [K27391]
132773560: NFX1-type zinc finger-containing protein 1 [K27391]

Name of this pathway: RIG-I-like receptor signaling pathway - Anolis sagrei ordinatus (Brown anole)
KEGG pathway asao04622
Class: Organismal Systems > Immune system

Specific families of pattern recognition receptors are responsible for detecting viral pathogens and generating innate immune responses. Non-self RNA appearing in a cell as a result of intracellular viral replication is recognized by a family of cytosolic RNA helicases termed RIG-I-like receptors (RLRs). The RLR proteins include RIG-I, MDA5, and LGP2 and are expressed in both immune and nonimmune cells. Upon recognition of viral nucleic acids, RLRs recruit specific intracellular adaptor proteins to initiate signaling pathways that lead to the synthesis of type I interferon and other inflammatory cytokines, which are important for eliminating viruses.
